Phosphatidylglycerol biosynthesis in Halolactibacillus alkaliphilus

Class: Phospholipid metabolism. Proteins placed by automatic annotation (unreviewed entries).

Sub-pathway: phosphatidylglycerol from CDP-diacylglycerol
Step 1 of 2: CDP-diacylglycerol--glycerol-3-phosphate 1-phosphatidyltransferase (EC 2.7.8.5). Genes: HAL01_22720 (A0A511X4D4)
  a CDP-1,2-diacyl-sn-glycerol + sn-glycerol 3-phosphate = a 1,2-diacyl-sn-glycero-3-phospho-(1'-sn-glycero-3'-phosphate) + CMP + H(+) [RHEA:12593]
